Organism: Cognatilysobacter lacus. Proteins placed by automatic annotation (unreviewed entries).

Sub-pathway: L-kynurenine from L-tryptophan
Step 1 of 2: tryptophan 2,3-dioxygenase (EC 1.13.11.11). Genes: kynA (FW784_05250, A0A5D8ZCS3)
  L-tryptophan + O2 = N-formyl-L-kynurenine [RHEA:24536]

Pathway: L-tryptophan degradation via kynurenine pathway (amino-acid degradation) in Cognatilysobacter lacus.
